Pathway: Fanconi anemia pathway - Eriocheir sinensis (Chinese mitten crab)
KEGG pathway esn03460
Organism: Eriocheir sinensis (Chinese mitten crab) (Eukaryotes > Animals > other Arthropods > Crustaceans)
Genes are placed on KEGG's reference pathway by orthology. The organism may not use every step.
Class: Genetic Information Processing > Replication and repair

The Fanconi anemia pathway is required for the efficient repair of damaged DNA, especially interstrand cross-links (ICLs). DNA ICL is directly recognized by FANCM and associated proteins, that recruit the FA core complex. The FA core complex monoubiquitinates FANCD2 and FANCI. The monoubiquitinated FANCD2/FANCI becomes an active form and interacts with a series of DNA repair proteins and facilitates downstream repair pathways. Fanconi anemia is caused by mutations in one of at least 13 FA genes and is characterized by congenital growth abnormalities, bone marrow failure and cancer predisposition.

[Interactions and regulation (reference wiring, genes placed by orthology)]
* mei-41 phosphorylates FANCI.
* 126999306 [WDR48] inhibits 126986420 [FANCL].
* The complex of 126986420 [FANCL] + 127005870 [UBE2T] + 126981263 [STRA13] + 127008240 [FAAP24] + 126996690 [HES1] ubiquitinates FANCI and Fancd2.
* Top3beta/Top3alpha binds RpA-70/RPA2/126982342 [RPA3].

[Genes]
* mei-41 (126981103): serine/threonine-protein kinase ATR-like isoform X1 [K06640; EC 2.7.11.1]
* 127008240: Fanconi anemia core complex-associated protein 24-like isoform X1 [K10898]
* 126981263: centromere protein X-like [K15360]
* 126996690: transcription factor HES-4-B-like [K06054]
* 126986420: E3 ubiquitin-protein ligase FANCL-like isoform X1 [K10606; EC 2.3.2.27]
* 126999306: WD repeat-containing protein 48-like isoform X1 [K15361]
* 127005870: ubiquitin-conjugating enzyme E2 T-like [K13960; EC 2.3.2.23]
* FANCI (127008355): Fanconi anemia group I protein-like [K10895]
* Fancd2 (126981469): Fanconi anemia group D2 protein-like isoform X1 [K10891]
* 127009169: DNA repair protein RAD51 homolog 3-like [K10870]
* 127003703: DNA repair protein RAD51 homolog A-like isoform X1 [K04482]
* 127004334: DNA repair protein RAD51 homolog A-like [K04482]
* Mlh1 (126988615): DNA mismatch repair protein Mlh1-like [K08734]
* 126984386: DNA polymerase eta-like [K03509; EC 2.7.7.7]
* 126998778: DNA polymerase kappa-like [K03511; EC 2.7.7.7]
* Top3beta (126996889): DNA topoisomerase 3-beta-1-like isoform X1 [K03165; EC 5.6.2.1]
* Top3alpha (126998305): DNA topoisomerase 3-alpha-like [K03165; EC 5.6.2.1]
* RpA-70 (126997370): replication protein A 70 kDa DNA-binding subunit-like [K07466]
* RPA2 (127006994): replication protein A 32 kDa subunit-like [K10739]
* 126982342: uncharacterized protein LOC126982342 [K10740]
* mei-9 (127006113): DNA repair endonuclease XPF-like isoform X1 [K10848; EC 3.1.-.-]
* 126995520: DNA excision repair protein ERCC-1-like [K10849]
* slx1 (126988719): structure-specific endonuclease subunit slx1-like [K15078; EC 3.6.1.-]
